External stimuli response > pathogen > defense mechanisms > systemic acquired resistance (SAR) > regulatory protein (NPR1)
Zostera marina, MapMan bin assignment (PLAZA 5.0)

Identifier: 26.9.3.1.1
Parent bin: External stimuli response > pathogen > defense mechanisms > systemic acquired resistance (SAR)

Genes assigned to this bin (1):
- Zosma06g12380
